AMP biosynthesis via salvage pathway in Heyndrickxia shackletonii

Class: Purine metabolism. Proteins placed by automatic annotation (unreviewed entries).

Sub-pathway: AMP from ADP
Step 1 of 1: adenylate kinase (EC 2.7.4.3). Genes: adk (AN964_00310, A0A0Q3WNI2)
  AMP + ATP = 2 ADP [RHEA:12973]

Sub-pathway: AMP from adenine
Step 1 of 1: adenine phosphoribosyltransferase (EC 2.4.2.7). Genes: apt (AN964_07960, A0A0Q3TIH5)
  AMP + diphosphate = 5-phospho-alpha-D-ribose 1-diphosphate + adenine [RHEA:16609]
